One subsystem of Path2Models BMID000000141965, a genome-scale metabolic model of Acidiphilium cryptum (strain JF-5): 12 reactions and 18 genes.
The model assigns no subsystems; reactions are grouped by the KEGG pathway of their KEGG reaction, so a group may be only a fragment of its pathway. Arrows are two-way because the pipeline did not curate directions.

reaction | equation | compartment | EC | gene rule | PMID
O3-acetyl-L-serine:hydrogen-sulfide 2-amino-2-carboxyethyltransferase | acetate + L-cysteine zwitterion ⇌ O-acetyl-L-serine zwitterion + hydrogen sulfide | intracellular | 2.5.1.47, 2.5.1.49, 2.5.1.65, 4.2.99.8 | Acry_1489 or Acry_2560 or MetaCyc_GHET_1508_MONOMER or MetaCyc_GHET_2608_MONOMER | -
acetyl-CoA:L-serine O-acetyltransferase | CoA + O-acetyl-L-serine zwitterion ⇌ acetyl-CoA(4-) + L-serine | intracellular | 2.3.1.30 | Acry_1767 or MetaCyc_GHET_1794_MONOMER | -
O4-succinyl-L-homoserine:hydrogen sulfide S-(3-amino-3-carboxypropyl)transferase | O-succinyl-L-homoserinate(1-) + hydrogen sulfide ⇌ homocysteine zwitterion + succinate(2-) | intracellular | 2.5.1.-, 2.5.1.48, 4.2.99.9 | Acry_3103 or Acry_2070 | -
hydrogen-sulfide:NADP+ oxidoreductase | 3 H2O + 3 NADP(+) + hydrogen sulfide ⇌ 3 H(+) + 3 NADPH + HSO(3)(-) | intracellular | 1.8.1.2, 1.8.2.2 | Acry_2799 or Acry_2801 or MetaCyc_GHET_2849_MONOMER | -
adenosine 3',5'-bisphosphate,sulfite:oxidized-thioredoxin oxidoreductase (3'-phosphoadenosine-5'-phosphosulfate -forming) | H(+) + thioredoxin disulfide + adenosine 3',5'-bisphosphate + HSO(3)(-) ⇌ thioredoxin + 3'-phosphoadenosine-5'-phosphosulfate | intracellular | 1.8.4.8 | Acry_2800 or MetaCyc_GHET_2849_MONOMER or MetaCyc_GHET_2850_MONOMER | -
ATP:adenylylsulfate 3'-phosphotransferase | H(+) + 3'-phosphoadenosine-5'-phosphosulfate + ADP ⇌ adenosine 5'-phosphosulfate + ATP | intracellular | 2.7.1.25 | Acry_1319 or Acry_1203 or MetaCyc_GHET_1338_MONOMER | -
ATP:sulfate adenylyltransferase | H(+) + ATP + sulfate ⇌ diphosphate(3-) + adenosine 5'-phosphosulfate | intracellular | 2.7.7.4 | Acry_1318 or Acry_1319 or MetaCyc_GHET_1337_MONOMER or MetaCyc_GHET_1338_MONOMER | -
3'-Phospho-5'-adenylyl sulfate 3'-phosphohydrolase | H2O + 3'-phosphoadenosine-5'-phosphosulfate ⇌ adenosine 5'-phosphosulfate + phosphate | intracellular | 3.1.3.7 | Acry_1203 or Acry_1319 | -
ADP:sulfate adenylyltransferase | H(+) + sulfate + ADP ⇌ adenosine 5'-phosphosulfate + phosphate | intracellular | 2.7.7.5 | Acry_1318 or Acry_1319 | -
Adenylylsulfate sulfohydrolase | H2O + adenosine 5'-phosphosulfate ⇌ 2 H(+) + AMP + sulfate | intracellular | 3.6.2.1 | Acry_1318 or Acry_1319 | -
Hydrogen-sulfide:ferredoxin oxidoreductase | 8 H(+) + 3 reduced ferredoxin + HSO(3)(-) ⇌ 3 oxidized ferredoxin + 3 H2O + hydrogen sulfide | intracellular | 1.8.7.1 | Acry_2799 or Acry_2801 or MetaCyc_GHET_2849_MONOMER | -
hydrogen-sulfide:acceptor oxidoreductase | 3 H2O + hydrogen sulfide + an oxidized electron acceptor ⇌ 6 H(+) + AH2 + HSO(3)(-) | intracellular | 1.8.99.1 | Acry_2799 or Acry_2801 or MetaCyc_GHET_2849_MONOMER | -

Genes: Acry_1318, Acry_1319, MetaCyc_GHET_1337_MONOMER, MetaCyc_GHET_1338_MONOMER, Acry_1203, Acry_3103, Acry_2070, Acry_1489, Acry_2560, MetaCyc_GHET_1508_MONOMER, MetaCyc_GHET_2608_MONOMER, Acry_1767, MetaCyc_GHET_1794_MONOMER, Acry_2800, MetaCyc_GHET_2849_MONOMER, MetaCyc_GHET_2850_MONOMER, Acry_2799, Acry_2801

Subsystem: Sulfur metabolism